Organism: Microbacterium oleivorans. Proteins placed by automatic annotation (unreviewed entries).

Sub-pathway: S-adenosyl-L-methionine from L-methionine
Step 1 of 1: methionine adenosyltransferase (EC 2.5.1.6). Genes: metK (BW34_00382, A0A031FYX5)
  L-methionine + ATP + H2O = S-adenosyl-L-methionine + phosphate + diphosphate [RHEA:21080]

Pathway: S-adenosyl-L-methionine biosynthesis (amino-acid biosynthesis) in Microbacterium oleivorans.
